Organism: Eucalyptus grandis
Source: MapMan bin assignment (PLAZA 5.0)

U2-type-intron-specific major spliceosome (54):
- LOC104445833 (uncharacterized protein At4g14342)
- LOC104420030 (survival of motor neuron-related-splicing factor 30)
- Eucgr.L00218
- LOC104453997 (pre-mRNA-processing protein 40C)
- LOC104456869 (U1 small nuclear ribonucleoprotein 70 kDa)
- LOC104414322 (splicing factor 3B subunit 4)
- LOC104424888 (protein STABILIZED1)
- LOC104419763 (splicing factor U2af large subunit B)
- LOC104422232 (U2 small nuclear ribonucleoprotein A')
- Eucgr.D00651
- LOC104421851 (spliceosome-associated protein 130 A)
- LOC104425673 (splicing factor U2af small subunit B)
- LOC104438412 (protein RRC1)
- LOC104425946 (splicing factor 3A subunit 2)
- LOC104436675 (NHP2-like protein 1)
- LOC104414664 (U4/U6.U5 tri-snRNP-associated protein 2)
- Eucgr.A00286
- LOC104421588 (probable splicing factor 3A subunit 1)
- LOC104438520 (NHP2-like protein 1)
- LOC104449240 (pre-mRNA-processing protein 40A)
- LOC104438440 (110 kDa U5 small nuclear ribonucleoprotein component CLO)
- Eucgr.L00018
- LOC104434017 (splicing factor U2af small subunit B)
- LOC104426086 (H/ACA ribonucleoprotein complex subunit 2-like protein)
- LOC104422372 (PHD finger-like domain-containing protein 5A)
- LOC104419891 (splicing factor 3B subunit 1)
- LOC104454012 (thioredoxin-like protein YLS8)
- LOC104444579 (U4/U6 small nuclear ribonucleoprotein PRP4-like protein)
- LOC104426774 (U1 small nuclear ribonucleoprotein A)
- LOC104426964 (splicing factor-like protein 1)
- LOC104421194 (H/ACA ribonucleoprotein complex subunit 2-like protein)
- LOC104440826 (uncharacterized LOC104440826)
- LOC104433547 (RNA-binding protein 25)
- LOC104428012 (U5 small nuclear ribonucleoprotein 40 kDa protein)
- LOC104437408 (U4/U6.U5 small nuclear ribonucleoprotein 27 kDa protein)
- LOC104435779 (pre-mRNA-processing factor 39)
- LOC104433888 (splicing factor 3B subunit 6-like protein)
- LOC104421358 (J domain-containing protein spf31)
- LOC104433094 (U1 small nuclear ribonucleoprotein C)
- LOC104440711 (DNA-damage-repair/toleration protein DRT111, chloroplastic)
- LOC104426908 (putative RNA-binding protein Luc7-like 2)
- LOC104434126 (U2 small nuclear ribonucleoprotein B'')
- LOC104450357 (splicing factor U2af small subunit B)
- Eucgr.F03879
- LOC104425229 (pre-mRNA-processing factor 39)
- LOC104414231 (U4/U6 small nuclear ribonucleoprotein Prp31 homolog)
- LOC104414661 (zinc finger matrin-type protein 2)
- LOC104453058 (pre-mRNA-processing protein 40A)
- LOC104450609 (pre-mRNA-processing-splicing factor 8A)
- LOC104454157 (protein RDM16)
- LOC104432637 (PHD finger-like domain-containing protein 5A)
- LOC104423028 (DEAD-box ATP-dependent RNA helicase 20)
- LOC104437831 (splicing factor SF3a60 homolog)
- LOC104417768 (DEAD-box ATP-dependent RNA helicase 20)

U1/U2/U4/U5-associated Sm accessory ribonucleoprotein complex (8):
LOC104426674, Eucgr.L02749, LOC104438434, LOC104435957, LOC104428006, LOC104432953, LOC104431046, LOC104456752

U6-associated LSm accessory ribonucleoprotein complex (15):
LOC104453285, LOC104422972, LOC104440627, LOC104453287, LOC104414977, LOC104432840, Eucgr.L00030, LOC104453291, Eucgr.L00039, LOC104426751, Eucgr.L02593, LOC104449601, LOC104426693, LOC104425185, Eucgr.G01595

U12-type-intron-specific minor spliceosome (14):
- Eucgr.D00612
- Eucgr.H00411
- LOC104415324 (U11/U12 small nuclear ribonucleoprotein 48 kDa protein)
- LOC104421770 (U11/U12 small nuclear ribonucleoprotein 59 kDa protein)
- LOC104426872 (RNA-binding protein 48)
- LOC104429508 (U11/U12 small nuclear ribonucleoprotein 35 kDa protein)
- LOC104431204 (zinc finger CCCH domain-containing protein 3)
- LOC104442648 (U11/U12 small nuclear ribonucleoprotein 65 kDa protein)
- LOC104450432 (U11/U12 small nuclear ribonucleoprotein 25 kDa protein)
- LOC104452466 (zinc finger CCCH domain-containing protein 5)
- LOC104454247 (U11/U12 small nuclear ribonucleoprotein 31 kDa protein)
- LOC104456263 (U11/U12 small nuclear ribonucleoprotein 35 kDa protein)
- LOC104456264 (U11/U12 small nuclear ribonucleoprotein 35 kDa protein)
- LOC104456265 (U11/U12 small nuclear ribonucleoprotein 35 kDa protein)

Spliceosome-associated non-snRNP MOS4-associated complex (16):
Eucgr.L01880 LOC104414429 LOC104415153 LOC104418958 LOC104422015 LOC104428216 LOC104430071 LOC104433544 LOC104435892 LOC104438239 LOC104438285 LOC104442376 LOC104443094 LOC104444214 LOC104445353 LOC104454558

Spliceosome-associated non-snRNP factor activities (25):
- LOC104454166 (serine/arginine-rich splicing factor RS2Z33)
- LOC104415603 (serine/arginine-rich splicing factor SR30)
- LOC104443206 (polypyrimidine tract-binding protein homolog 2)
- LOC104420880 (serine/arginine-rich SC35-like splicing factor SCL30)
- LOC104436324 (uncharacterized LOC104436324)
- LOC104424389 (serine/arginine-rich splicing factor RS40)
- LOC104422313 (serine/arginine-rich SC35-like splicing factor SCL33)
- LOC104446254 (serine/arginine-rich SC35-like splicing factor SCL33)
- LOC104449611 (RNA-binding protein 2)
- Eucgr.K03474
- LOC104432282 (serine/arginine-rich splicing factor SR30)
- LOC104444537 (suppressor of mec-8 and unc-52 protein homolog 1)
- LOC104437550 (nuclear speckle RNA-binding protein A)
- LOC104425390 (serine/arginine-rich SC35-like splicing factor SCL28)
- LOC104432915 (pre-mRNA-splicing factor SLU7-A)
- Eucgr.L01219
- LOC104435566 (serine/threonine-protein kinase prpf4B)
- LOC104436382 (suppressor of mec-8 and unc-52 protein homolog 2)
- LOC104442058 (serine/arginine-rich splicing factor RS41)
- LOC104455767 (serine/arginine-rich splicing factor SR34A)
- LOC104414414 (serine/arginine-rich splicing factor RSZ22)
- LOC104424481 (polypyrimidine tract-binding protein homolog 2)
- LOC104443343 (serine/arginine-rich splicing factor RS31)
- LOC104422004 (polypyrimidine tract-binding protein homolog 1)
- LOC104427996 (pre-mRNA-splicing factor SLU7-A)

Spliceosome assembly and disassembly (14):
- Eucgr.G01988
- Eucgr.K02505
- LOC104415482 (DEAD-box ATP-dependent RNA helicase 42)
- LOC104415694 (pre-mRNA-splicing factor ATP-dependent RNA helicase DEAH7)
- LOC104420461 (DExH-box ATP-dependent RNA helicase DExH14)
- LOC104424815 (transcriptional repressor ILP1)
- LOC104437040 (DEAD-box ATP-dependent RNA helicase 15)
- LOC104437679 (DEAD-box ATP-dependent RNA helicase 15)
- LOC104444959 (uncharacterized LOC104444959)
- LOC104448968 (DExH-box ATP-dependent RNA helicase DExH12)
- LOC104452843 (septin and tuftelin-interacting protein 1 homolog 1)
- LOC104453820 (transcriptional repressor ILP1)
- LOC104453887 (pre-mRNA-splicing factor ATP-dependent RNA helicase DEAH10)
- LOC104456629 (probable pre-mRNA-splicing factor ATP-dependent RNA helicase DEAH2)

Degrading (1):
LOC104438400

MapMan bin: RNA processing > pre-mRNA splicing
Identifier: 16.2
Parent bin: RNA processing
Child terms with annotated genes: RNA processing > pre-mRNA splicing > U2-type-intron-specific major spliceosome (54); RNA processing > pre-mRNA splicing > U1/U2/U4/U5-associated Sm accessory ribonucleoprotein complex (8); RNA processing > pre-mRNA splicing > U6-associated LSm accessory ribonucleoprotein complex (15); RNA processing > pre-mRNA splicing > U12-type-intron-specific minor spliceosome (14); RNA processing > pre-mRNA splicing > spliceosome-associated non-snRNP MOS4-associated complex (MAC) (16); RNA processing > pre-mRNA splicing > spliceosome-associated non-snRNP factor activities (25); RNA processing > pre-mRNA splicing > spliceosome assembly and disassembly (14); RNA processing > pre-mRNA splicing > intron-lariat-RNA degrading (1)
